A KEGG organism pathway
Organism: Vitis riparia (riverbank grape) (Eukaryotes > Plants > Eudicots > Grape family)
Derived from the reference map by orthology, which does not show that the pathway is active here.

Interactions and regulation (reference wiring, genes placed by orthology)
* 117924885 [MAP2K1] phosphorylates 117916793 [ERK].

Genes
* 117909993: putative BPI/LBP family protein At1g04970 [K05399]
* 117926462: putative BPI/LBP family protein At1g04970 [K05399]
* 117904021: rac-like GTP-binding protein 3 isoform X1 [K04392]
* 117904918: rac-like GTP-binding protein RAC13 [K04392]
* 117907073: rac-like GTP-binding protein 5 [K04392]
* 117911213: rac-like GTP-binding protein 5 [K04392]
* 117912267: rac-like GTP-binding protein ARAC1 [K04392]
* 117924608: rac-like GTP-binding protein ARAC7 isoform X1 [K04392]
* 117926241: rac-like GTP-binding protein RAC2 [K04392]
* 117926247: rac-like GTP-binding protein RAC2 [K04392]
* 117931684: rac-like GTP-binding protein 5 isoform X1 [K04392]
* 117924885: mitogen-activated protein kinase kinase 6 [K04368; EC 2.7.12.2]
* 117916793: mitogen-activated protein kinase homolog NTF6 [K04371; EC 2.7.11.24]

The pathway described above: Toll-like receptor signaling pathway - Vitis riparia (riverbank grape)
KEGG pathway vri04620
Class: Organismal Systems > Immune system

Specific families of pattern recognition receptors are responsible for detecting microbial pathogens and generating innate immune responses. Toll-like receptors (TLRs) are membrane-bound receptors identified as homologs of Toll in Drosophila. Mammalian TLRs are expressed on innate immune cells, such as macrophages and dendritic cells, and respond to the membrane components of Gram-positive or Gram-negative bacteria. Pathogen recognition by TLRs provokes rapid activation of innate immunity by inducing production of proinflammatory cytokines and upregulation of costimulatory molecules. TLR signaling pathways are separated into two groups: a MyD88-dependent pathway that leads to the production of proinflammatory cytokines with quick activation of NF-{kappa}B and MAPK, and a MyD88-independent pathway associated with the induction of IFN-beta and IFN-inducible genes, and maturation of dendritic cells with slow activation of NF-{kappa}B and MAPK.
